Pathway: C5-Branched dibasic acid metabolism - Burkholderiales bacterium YL45
KEGG pathway bbay00660
Organism: Burkholderiales bacterium YL45 (Prokaryotes > Bacteria > Betaproteobacteria > unclassified Burkholderiales)
Derived from the reference map by orthology, which does not show that the pathway is active here.
Class: Metabolism > Carbohydrate metabolism

Isoleucine biosynthesis, pyruvate => 2-oxobutanoate (module M00535, partly present):
1. Pyruvate => (R)-2-Methylmalate. Reaction R07399. No gene is listed for this step.
2. (R)-2-Methylmalate <=> 2-Methylmaleate. (R)-2-Methylmalate <=> 2-Methylmaleate + H2O (R03896, EC 4.2.1.35). Catalysed by 3-isopropylmalate/(R)-2-methylmalate dehydratase large subunit: A4V04_03465, A4V04_12025; 3-isopropylmalate/(R)-2-methylmalate dehydratase small subunit: A4V04_03470, A4V04_12030.
3. 2-Methylmaleate <=> D-erythro-3-Methylmalate. 2-Methylmaleate + H2O <=> D-erythro-3-Methylmalate (R03898, EC 4.2.1.35). Catalysed by 3-isopropylmalate/(R)-2-methylmalate dehydratase large subunit: A4V04_03465, A4V04_12025; 3-isopropylmalate/(R)-2-methylmalate dehydratase small subunit: A4V04_03470, A4V04_12030.
4. D-erythro-3-Methylmalate <=> 2-Oxobutanoate. 2-Oxobutanoate + CO2 + NADH + H+ <=> D-erythro-3-Methylmalate + NAD+ (R00994, EC 1.1.1.85). Catalysed by 3-isopropylmalate dehydrogenase: A4V04_03475.

Further reactions:
Pyruvate => (S)-2-Acetolactate. (S)-2-Acetolactate + CO2 <=> 2 Pyruvate (R00226, EC 2.2.1.6). Catalysed by acetolactate synthase I/II/III large subunit: A4V04_05730; acetolactate synthase I/III small subunit: A4V04_05725.
Itaconate <=> Itaconyl-CoA. ATP + Itaconate + CoA <=> ADP + Orthophosphate + Itaconyl-CoA (R02404, EC 6.2.1.5). Catalysed by succinyl-CoA synthetase alpha subunit: A4V04_12335; succinyl-CoA synthetase beta subunit: A4V04_12340.
